Glycolysis in Streptomyces finlayi

Class: Carbohydrate degradation. Proteins placed by automatic annotation (unreviewed entries).

Sub-pathway: D-glyceraldehyde 3-phosphate and glycerone phosphate from D-glucose
Step 2 of 4: glucose-6-phosphate isomerase (EC 5.3.1.9). Genes: pgi (F0344_28705, A0A7G7BRT3)
  alpha-D-glucose 6-phosphate = beta-D-fructose 6-phosphate [RHEA:11816]
Step 3 of 4: 6-phosphofructokinase (EC 2.7.1.11). Genes: pfkA (F0344_09680, A0A7G7BHN2), pfkA (F0344_32150, A0A7G7BTH1)
  beta-D-fructose 6-phosphate + ATP = beta-D-fructose 1,6-bisphosphate + ADP + H(+) [RHEA:16109]
Step 4 of 4: fructose-bisphosphate aldolase (EC 4.1.2.13). Genes: fbaA (F0344_18925, A0A7G7BM56)
  beta-D-fructose 1,6-bisphosphate = D-glyceraldehyde 3-phosphate + dihydroxyacetone phosphate [RHEA:14729]

Sub-pathway: D-glyceraldehyde 3-phosphate from glycerone phosphate
Step 1 of 1: triose-phosphate isomerase (EC 5.3.1.1). Genes: tpiA (F0344_28690, A0A7G7BRT0)
  D-glyceraldehyde 3-phosphate = dihydroxyacetone phosphate [RHEA:18585]

Sub-pathway: pyruvate from D-glyceraldehyde 3-phosphate
Step 2 of 5: phosphoglycerate kinase (EC 2.7.2.3). Genes: pgk (F0344_28685, A0A7G7BRS9)
  (2R)-3-phosphoglycerate + ATP = (2R)-3-phospho-glyceroyl phosphate + ADP [RHEA:14801]
Step 3 of 5: phosphoglycerate mutase (2,3-diphosphoglycerate-dependent) (EC 5.4.2.11); phosphoglycerate mutase (2,3-diphosphoglycerate-independent) (EC 5.4.2.12). Genes: gpmA (F0344_15685, A0A7G7BKL8)
  (2R)-2-phosphoglycerate = (2R)-3-phosphoglycerate [RHEA:15901]
Step 4 of 5: phosphopyruvate hydratase (EC 4.2.1.11). Genes: eno (F0344_21880, A0A7G7BNJ6)
  (2R)-2-phosphoglycerate = phosphoenolpyruvate + H2O [RHEA:10164]
Step 5 of 5: pyruvate kinase (EC 2.7.1.40). Genes: pyk (F0344_09695, A0A7G7BHN5), pyk (F0344_28410, A0A7G7BRN2)
  pyruvate + ATP = phosphoenolpyruvate + ADP + H(+) [RHEA:18157]
